L-kynurenine degradation in Micromonospora orduensis

Class: Amino-acid degradation. Proteins placed by automatic annotation (unreviewed entries).

Sub-pathway: L-alanine and anthranilate from L-kynurenine
Step 1 of 1: kynureninase (EC 3.7.1.3). Genes: kynU (FHG89_27550, A0A5C4QE30)
  3-hydroxy-L-kynurenine + H2O = 3-hydroxyanthranilate + L-alanine + H(+) [RHEA:25143]
  L-kynurenine + H2O = anthranilate + L-alanine + H(+) [RHEA:16813]
